# Photosynthesis > photophosphorylation > cytochrome b6/f complex > apocytochrome f component PetA

Organism: Solanum lycopersicum
Source: MapMan bin assignment (MapMan store resource 539)

Genes assigned to this bin (4):
petA, Solyc00g500020, Solyc00g500067, Solyc10g045220

Identifier: 1.1.2.1
Parent bin: Photosynthesis > photophosphorylation > cytochrome b6/f complex
